# Nitrogen metabolism - Paenisporosarcina cavernae
KEGG pathway paek00910
Organism: Paenisporosarcina cavernae (Prokaryotes > Bacteria > Bacilli > Paenisporosarcina)
The steps and any description are KEGG's general ones. This genome's genes are matched to them by orthology.
Only part of this genome's gene assignments is listed here.
Class: Metabolism > Energy metabolism

Reactions
* Ammonia => L-Glutamine. ATP + L-Glutamate + Ammonia <=> ADP + Orthophosphate + L-Glutamine (R00253, EC 6.3.1.2). Catalysed by glutamine synthetase: glnA (D3873_05300).
